Coenzyme A biosynthesis in Microbacterium proteolyticum

Class: Cofactor biosynthesis. Proteins placed by automatic annotation (unreviewed entries).

Sub-pathway: CoA from (R)-pantothenate
Step 1 of 5: pantothenate kinase (EC 2.7.1.33). Genes: coaA (FHS07_000659, A0A7W5CGS5)
  (R)-pantothenate + ATP = (R)-4'-phosphopantothenate + ADP + H(+) [RHEA:16373]
Step 3 of 5: phosphopantothenoylcysteine decarboxylase (EC 4.1.1.36); phosphopantothenate--cysteine ligase (CTP) (EC 6.3.2.5). Genes: coaBC (FHS07_002630, A0A7W5CJM8)
  N-[(R)-4-phosphopantothenoyl]-L-cysteine + H(+) = (R)-4'-phosphopantetheine + CO2 [RHEA:16793]
  (R)-4'-phosphopantothenate + L-cysteine + CTP = N-[(R)-4-phosphopantothenoyl]-L-cysteine + CMP + diphosphate + H(+) [RHEA:19397]
Step 4 of 5: pantetheine-phosphate adenylyltransferase (EC 2.7.7.3). Genes: coaD (FHS07_002203, A0A7W5CIV6)
  (R)-4'-phosphopantetheine + ATP + H(+) = 3'-dephospho-CoA + diphosphate [RHEA:19801]
Step 5 of 5: dephospho-CoA kinase (EC 2.7.1.24). Genes: coaE (FHS07_001683, A0A7W5CHY5)
  3'-dephospho-CoA + ATP = ADP + CoA + H(+) [RHEA:18245]
